L-cysteine biosynthesis in Fuscovulum blasticum DSM 2131

Class: Amino-acid biosynthesis. Proteins placed by automatic annotation (unreviewed entries).

Sub-pathway: L-cysteine from L-serine
Step 1 of 2: serine O-acetyltransferase (EC 2.3.1.30). Genes: cysE (C5F44_08585, A0A2T4JAC4)
  L-serine + acetyl-CoA = O-acetyl-L-serine + CoA [RHEA:24560]
Step 2 of 2: cysteine synthase (EC 2.5.1.47). Genes: cysK (C5F44_13560, A0A2T4J6S5)
  O-acetyl-L-serine + hydrogen sulfide = L-cysteine + acetate [RHEA:14829]
